# Protein homeostasis > autophagy > phagophore expansion > ATG12-ATG5-ATG16 conjugation system

Organism: Digitaria exilis
Source: MapMan bin assignment (PLAZA 5.0)

Protein homeostasis > autophagy > phagophore expansion > ATG12-ATG5-ATG16 conjugation system > regulatory factor (ATG5) (2):
Dexi1A01G0001350 Dexi1B01G0001340

Protein homeostasis > autophagy > phagophore expansion > ATG12-ATG5-ATG16 conjugation system > ATG12-conjugation E2 protein (ATG10) (3):
DexiUA01G0021320, Dexi7B01G0012070, Dexi7A01G0011280

Identifier: 19.3.3.3
Parent bin: Protein homeostasis > autophagy > phagophore expansion
Child terms with annotated genes: Protein homeostasis > autophagy > phagophore expansion > ATG12-ATG5-ATG16 conjugation system > regulatory factor (ATG5) (2); Protein homeostasis > autophagy > phagophore expansion > ATG12-ATG5-ATG16 conjugation system > ATG12-conjugation E2 protein (ATG10) (3)
